Organism: Alkalicoccobacillus gibsonii FJAT-10019, genome GCA_001719185.1 (Bacilli); 10 of 12 orthologous groups of one pathway present.

- ModA, ABC-type molybdate transport system, periplasmic component (COG0725): BGM20_10820 (AOL31083.1, 260 aa)
- ModB, ABC-type molybdate transport system, permease component (COG4149): BGM20_10825 (AOL31084.1, 227 aa)
- MoaA, GTP 3',8-cyclase MoaA (COG2896; EC 4.1.99.22): BGM20_12560 (AOL31407.1, 341 aa)
- MoaC, Molybdenum cofactor biosynthesis enzyme MoaC (COG0315; EC 4.6.1.17): BGM20_18105 (AOL32383.1, 170 aa)
- MoaE, Molybdopterin synthase catalytic subunit MoaE (COG0314; EC 2.8.1.12): BGM20_01515 (AOL29377.1, 157 aa)
- MoaD, Molybdopterin synthase sulfur carrier subunit MoaD (COG1977; EC 2.8.1.12): BGM20_01520 (AOL29378.1, 77 aa)
- MobB, Molybdopterin-guanine dinucleotide biosynthesis adapter protein (COG1763): BGM20_01510 (AOL29376.1, 173 aa)
- ThiF, Molybdopterin biosynthesis adenylyltransferase (COG0476; EC 2.7.7.80): BGM20_00075 (AOL29105.1, 336 aa), BGM20_01500 (AOL29374.1, 339 aa), BGM20_21155 (AOL32940.1, 336 aa)
- MoeA, Molybdopterin Mo-transferase (COG0303; EC 2.10.1.1): BGM20_01505 (AOL29375.1, 430 aa)
- MoaB, Molybdopterin adenylyltransferase MoaB/MogA (COG0521; EC 2.7.7.75): BGM20_08690 (AOL30707.1, 170 aa)
Not found in this genome: ModC (COG4148), MobA (COG0746)

Pathway or system: Molybdopterin biosynthesis.
